# Cell division > DNA replication > preinitiation > MCM replicative DNA helicase complex > component MCM2

Organism: Arabidopsis thaliana
Source: MapMan bin assignment (MapMan store resource 532)

Genes assigned to this bin (1):
- MCM2 (minichromosome maintenance (MCM2/3/5) family protein)

Identifier: 13.1.1.2.1
Parent bin: Cell division > DNA replication > preinitiation > MCM replicative DNA helicase complex
